A KEGG organism pathway
Organism: Pedobacter mucosus (Prokaryotes > Bacteria > Bacteroidota > Pedobacter)
Genes are placed on KEGG's reference pathway by orthology. The organism may not use every step.

Reaction sequence 1 (genes listed for only part of it):
Step 1: UDP-N-acetyl-alpha-D-glucosamine => UDP-3-O-(3-hydroxytetradecanoyl)-N-acetylglucosamine. (3R)-3-Hydroxytetradecanoyl-[acyl-carrier protein] + UDP-N-acetyl-alpha-D-glucosamine <=> Acyl-carrier protein + UDP-3-O-(3-hydroxytetradecanoyl)-N-acetylglucosamine (R04567, EC 2.3.1.129). Catalysed by UDP-N-acetylglucosamine acyltransferase: lpxA (LOK61_17265).
Step 2: UDP-3-O-(3-hydroxytetradecanoyl)-N-acetylglucosamine => UDP-3-O-(3-hydroxytetradecanoyl)-D-glucosamine. UDP-3-O-(3-hydroxytetradecanoyl)-N-acetylglucosamine + H2O <=> UDP-3-O-(3-hydroxytetradecanoyl)-D-glucosamine + Acetate (R04587, EC 3.5.1.108). Catalysed by UDP-3-O-[3-hydroxymyristoyl] N-acetylglucosamine deacetylase / 3-hydroxyacyl-[acyl-carrier-protein] dehydratase: LOK61_17260.
Step 3: UDP-3-O-(3-hydroxytetradecanoyl)-D-glucosamine => UDP-2,3-bis(3-hydroxytetradecanoyl)glucosamine. UDP-3-O-(3-hydroxytetradecanoyl)-D-glucosamine + (3R)-3-Hydroxytetradecanoyl-[acyl-carrier protein] <=> UDP-2,3-bis(3-hydroxytetradecanoyl)glucosamine + Acyl-carrier protein (R04550, EC 2.3.1.191). Catalysed by UDP-3-O-[3-hydroxymyristoyl] glucosamine N-acyltransferase: lpxD (LOK61_17255).
Step 4: UDP-2,3-bis(3-hydroxytetradecanoyl)glucosamine => Lipid X. UDP-2,3-bis(3-hydroxytetradecanoyl)glucosamine + H2O <=> UMP + Lipid X (R04549, EC 3.6.1.54). Catalysed by UDP-2,3-diacylglucosamine hydrolase: LOK61_16660.
Step 5: UDP-2,3-bis(3-hydroxytetradecanoyl)glucosamine + Lipid X => Lipid A disaccharide. UDP-2,3-bis(3-hydroxytetradecanoyl)glucosamine + Lipid X <=> UDP + Lipid A disaccharide (R04606, EC 2.4.1.182). Catalysed by lipid-A-disaccharide synthase: lpxB (LOK61_13545).
Step 6: Lipid A disaccharide => 2,3,2'3'-Tetrakis(3-hydroxytetradecanoyl)-D-glucosaminyl-1,6-beta-D-glucosamine 1,4'-bisphosphate. ATP + Lipid A disaccharide <=> ADP + 2,3,2'3'-Tetrakis(3-hydroxytetradecanoyl)-D-glucosaminyl-1,6-beta-D-glucosamine 1,4'-bisphosphate (R04657, EC 2.7.1.130). Catalysed by tetraacyldisaccharide 4'-kinase: lpxK (LOK61_13735).
Step 7: 2,3,2'3'-Tetrakis(3-hydroxytetradecanoyl)-D-glucosaminyl-1,6-beta-D-glucosamine 1,4'-bisphosphate => 3-Deoxy-D-manno-octulosonyl-lipid IV(A). 2,3,2'3'-Tetrakis(3-hydroxytetradecanoyl)-D-glucosaminyl-1,6-beta-D-glucosamine 1,4'-bisphosphate + CMP-3-deoxy-D-manno-octulosonate <=> 3-Deoxy-D-manno-octulosonyl-lipid IV(A) + CMP (R04658, EC 2.4.99.12). Catalysed by 3-deoxy-D-manno-octulosonic-acid transferase: LOK61_20680.
Step 8: 3-Deoxy-D-manno-octulosonyl-lipid IV(A) => KDO2-lipid IVA. 3-Deoxy-D-manno-octulosonyl-lipid IV(A) + CMP-3-deoxy-D-manno-octulosonate <=> KDO2-lipid IVA + CMP (R05074, EC 2.4.99.13). Catalysed by 3-deoxy-D-manno-octulosonic-acid transferase: LOK61_20680.
Step 9: KDO2-lipid IVA => Lauroyl-KDO2-lipid IV(A). Dodecanoyl-[acyl-carrier protein] + KDO2-lipid IVA <=> Lauroyl-KDO2-lipid IV(A) + Acyl-carrier protein (R05146, EC 2.3.1.241). Catalysed by Kdo2-lipid IVA lauroyltransferase/acyltransferase: LOK61_06855.
Step 10: Lauroyl-KDO2-lipid IV(A) => KDO2-lipid A. Reaction R05075. No gene is listed for this step.

Further reactions:
  4'-Dephosphorylated 1-PEtN-KDO-lipid A => H. pylori KDO-lipid A. 4'-Dephosphorylated 1-PEtN-KDO-lipid A + H2O <=> H. pylori KDO-lipid A + (R)-3-(Tetradecanoyloxy)hexadecanoic acid (R12204, EC 3.1.1.-). Catalysed by lipid A 3-O-deacylase: LOK61_11780.
  KDO2-lipid A => 3'-O-Deacylated KDO2-lipid A. KDO2-lipid A + H2O <=> 3'-O-Deacylated KDO2-lipid A + (R)-3-(Tetradecanoyloxy)tetradecanoic acid (R12196, EC 3.1.1.-). Catalysed by lipid A 3-O-deacylase: LOK61_11780.
  D-Arabinose 5-phosphate => 3-Deoxy-D-manno-octulosonate 8-phosphate. 3-Deoxy-D-manno-octulosonate 8-phosphate + Orthophosphate <=> Phosphoenolpyruvate + D-Arabinose 5-phosphate + H2O (R03254, EC 2.5.1.55). Catalysed by 2-dehydro-3-deoxyphosphooctonate aldolase (KDO 8-P synthase): kdsA (LOK61_07635).
  3-Deoxy-D-manno-octulosonate 8-phosphate => 3-Deoxy-D-manno-octulosonate. 3-Deoxy-D-manno-octulosonate 8-phosphate + H2O <=> 3-Deoxy-D-manno-octulosonate + Orthophosphate (R03350, EC 3.1.3.45). Catalysed by 3-deoxy-D-manno-octulosonate 8-phosphate phosphatase (KDO 8-P phosphatase): LOK61_02380.
  3-Deoxy-D-manno-octulosonate => CMP-3-deoxy-D-manno-octulosonate. CTP + 3-Deoxy-D-manno-octulosonate <=> Diphosphate + CMP-3-deoxy-D-manno-octulosonate (R03351, EC 2.7.7.38). Catalysed by 3-deoxy-manno-octulosonate cytidylyltransferase (CMP-KDO synthetase): kdsB (LOK61_07750).
  D-glycero-beta-D-manno-Heptose 1,7-bisphosphate => D-glycero-beta-D-manno-Heptose 1-phosphate. D-glycero-beta-D-manno-Heptose 1,7-bisphosphate + H2O <=> D-glycero-beta-D-manno-Heptose 1-phosphate + Orthophosphate (R05647, EC 3.1.3.82). Catalysed by D-glycero-D-manno-heptose 1,7-bisphosphate phosphatase: LOK61_06665, LOK61_12590.
  D-glycero-alpha-D-manno-Heptose 1,7-bisphosphate => D-glycero-alpha-D-manno-Heptose 1-phosphate. D-glycero-alpha-D-manno-Heptose 1,7-bisphosphate + H2O <=> D-glycero-alpha-D-manno-Heptose 1-phosphate + Orthophosphate (R09771, EC 3.1.3.83). Catalysed by D-glycero-D-manno-heptose 1,7-bisphosphate phosphatase: LOK61_06665, LOK61_12590.
  Octadecanoyl-[acyl-carrier protein] + H. pylori KDO2-lipid IVA <=> Stearoyl-KDO2-lipid IVA + Acyl-carrier protein (R12193, EC 2.3.1.-). Catalysed by Kdo2-lipid IVA lauroyltransferase/acyltransferase: LOK61_06855.
  D-Arabinose 5-phosphate <=> D-Ribulose 5-phosphate (R01530, EC 5.3.1.13). Catalysed by arabinose-5-phosphate isomerase: LOK61_07645.
  3-Deoxy-D-manno-octulosonyl-lipid IV(A) + CMP-3-deoxy-D-manno-octulosonate <=> Di[3-deoxy-D-manno-octulosonyl]-lipid IV(A) + CMP (R06285, EC 2.4.99.13). Catalysed by 3-deoxy-D-manno-octulosonic-acid transferase: LOK61_20680.

Name of this pathway: Lipopolysaccharide biosynthesis - Pedobacter mucosus
KEGG pathway pmuo00540
Class: Metabolism > Glycan biosynthesis and metabolism

Lipopolysaccharide (LPS) is the major component of the outer membrane of Gram-negative bacteria consisting of three domains: a hydrophobic anchor called lipid A, a non-repeating core oligosaccharide (OS) and a repetitive glycan polymer called O-antigen or O-polysaccharide (O-PS). The enzymes for the biosynthesis of lipid A are well conserved among Gram-negative bacterial species. The core OS connecting lipid A with O-antigen is divided into inner and outer parts. Five core types, K-12 and R1-R4, are identified in Escherichia coli, with the common inner part composed of Kdo (ketodeoxyoctulosonic acid) and Hep (heptose) residues and the outer part made of various sugar residues. O-antigen is the most variable part used for serotyping of pathogenic Escherichia coli, where about 170 types are known. All three domains are involved in toxicity, pathogenicity, antimicrobial resistance and other activities.
